Malonyl-CoA biosynthesis in Strongyloides venezuelensis

Class: Lipid metabolism. Proteins placed by automatic annotation (unreviewed entries).

Sub-pathway: malonyl-CoA from acetyl-CoA
Step 1 of 1: biotin carboxylase (EC 6.3.4.14); acetyl-CoA carboxylase (EC 6.4.1.2). Genes: A0A0K0FF43
  N(6)-biotinyl-L-lysyl-[protein] + hydrogencarbonate + ATP = N(6)-carboxybiotinyl-L-lysyl-[protein] + ADP + phosphate + H(+) [RHEA:13501]
  hydrogencarbonate + acetyl-CoA + ATP = malonyl-CoA + ADP + phosphate + H(+) [RHEA:11308]
